Organism: Solanum lycopersicum
Source: MapMan bin assignment (PLAZA 5.0)

Genes assigned to this bin (1):
- LOC101257809 (probable E3 ubiquitin ligase SUD1)

MapMan bin: Protein homeostasis > ubiquitin-proteasome system > N-degron pathways > Ac/N-degron pathway > Doa10 E3 ubiquitin ligase complex > E3 ubiquitin ligase component Doa10
Identifier: 19.2.1.1.1.1
Parent bin: Protein homeostasis > ubiquitin-proteasome system > N-degron pathways > Ac/N-degron pathway > Doa10 E3 ubiquitin ligase complex
